Organism: Cellulosimicrobium funkei. Proteins placed by automatic annotation (unreviewed entries).

Member: 3-hydroxyacyl-CoA dehydrogenase (EC 1.1.1.35). Genes: SAMN05518682_2220 (A0A1N6S078)
  a (3S)-3-hydroxyacyl-CoA + NAD(+) = a 3-oxoacyl-CoA + NADH + H(+) [RHEA:22432]

Pathway: fatty acid beta-oxidation (lipid metabolism) in Cellulosimicrobium funkei.
